AGORA2 Lactobacillus mindensis DSM 14500: Citric acid cycle
Organism: Lactobacillus mindensis DSM 14500
9 reactions and 8 genes.
Reactions are grouped by the subsystem they have in other AGORA2 strains.

1. Citrate Lyase (CITL), EC 4.1.3.6
   Citrate → Acetate + Oxaloacetate  (cytoplasm)
   Genes: FD29_RS09780 or FD29_RS09775 or FD29_RS09785

2. phosphoenolpyruvate carboxykinase (PPCKr), EC 4.1.1.49
   ATP + Oxaloacetate ⇌ ADP + CO2 + Phosphoenolpyruvate  (cytoplasm)
   Genes: FD29_RS05840

3. fumarate reductase (FRD2), EC 1.3.99.1
   Fumarate + Menaquinol 8 → Menaquinone 8 + Succinate  (cytoplasm)
   Genes: (FD29_RS06885 or FD29_RS09605) and unknown genes

4. succinate dehydrogenase (SUCD1), EC 1.3.5.2
   FAD + Succinate ⇌ FADH2 + Fumarate  (cytoplasm)
   Genes: FD29_RS09605 or FD29_RS06885

5. fumarate reductase (FRD3), EC 1.3.99.1
   2-Demethylmenaquinol 8 + Fumarate → 2-Demethylmenaquinone 8 + Succinate  (cytoplasm)
   Genes: unknown genes and (FD29_RS06885 or FD29_RS09605)

6. succinate dehydrogenase (irreversible) (SUCDi), EC 1.3.5.2
   Ubiquinone-8 + Succinate → Fumarate + Ubiquinol-8  (cytoplasm)
   Genes: unknown genes and (FD29_RS06885 or FD29_RS09605)

7. fumarate reductase (FRD7), EC 1.3.99.1
   Fumarate + Ubiquinol-8 → Ubiquinone-8 + Succinate  (cytoplasm)

8. Fumarase (FUM), EC 4.2.1.2
   Fumarate + H2O ⇌ L-malate  (cytoplasm)
   Genes: FD29_RS06880

9. malic enzyme (NAD) (ME1), EC 1.1.1.38
   L-malate + NAD+ → CO2 + NADH + Pyruvate  (cytoplasm)
   Genes: FD29_RS07490